# Carbohydrate metabolism > nucleotide sugar biosynthesis > UDP-N-acetylglucosamine biosynthesis > de novo biosynthesis > UDP-N-acetylglucosamine pyrophosphorylase

Organism: Gossypium hirsutum
Source: MapMan bin assignment (PLAZA 5.0)

Genes assigned to this bin (4):
- Gohir.A03G217900
- Gohir.A12G048400
- Gohir.D02G239900
- Gohir.D12G047200

Identifier: 3.13.9.1.4
Parent bin: Carbohydrate metabolism > nucleotide sugar biosynthesis > UDP-N-acetylglucosamine biosynthesis > de novo biosynthesis
